Tetrahydrofolate biosynthesis in Paradevosia tibetensis

Class: Cofactor biosynthesis. Proteins placed by automatic annotation (unreviewed entries).

Sub-pathway: 2-amino-4-hydroxy-6-hydroxymethyl-7,8-dihydropteridine diphosphate from 7,8-dihydroneopterin triphosphate
Step 3 of 4: dihydroneopterin aldolase (EC 4.1.2.25). Genes: folB (FNA67_13155, A0A5B9DQ38)
  7,8-dihydroneopterin = 6-hydroxymethyl-7,8-dihydropterin + glycolaldehyde [RHEA:10540]

Sub-pathway: 7,8-dihydrofolate from 2-amino-4-hydroxy-6-hydroxymethyl-7,8-dihydropteridine diphosphate and 4-aminobenzoate
Step 1 of 2: dihydropteroate synthase (EC 2.5.1.15). Genes: folP (FNA67_13150, A0A5B9DRR2)
  (7,8-dihydropterin-6-yl)methyl diphosphate + 4-aminobenzoate = 7,8-dihydropteroate + diphosphate [RHEA:19949]
Step 2 of 2: tetrahydrofolate synthase (EC 6.3.2.17). Genes: FNA67_02735 (A0A5B9DJH7)
  (6S)-5,6,7,8-tetrahydrofolyl-(gamma-L-Glu)(n) + L-glutamate + ATP = (6S)-5,6,7,8-tetrahydrofolyl-(gamma-L-Glu)(n+1) + ADP + phosphate + H(+) [RHEA:10580]

Sub-pathway: 5,6,7,8-tetrahydrofolate from 7,8-dihydrofolate
Step 1 of 1: dihydrofolate reductase (EC 1.5.1.3). Genes: FNA67_14705 (A0A5B9DPN3)
  (6S)-5,6,7,8-tetrahydrofolate + NADP(+) = 7,8-dihydrofolate + NADPH + H(+) [RHEA:15009]

Not placed at a step:
Other members. Genes: folK (FNA67_13160, A0A5B9DPS0)
